IMP biosynthesis via de novo pathway in Methanosarcina acetivorans C2A

Class: Purine metabolism. Proteins placed by automatic annotation (unreviewed entries).

Sub-pathway: 5-amino-1-(5-phospho-D-ribosyl)imidazole-4-carboxamide from 5-amino-1-(5-phospho-D-ribosyl)imidazole-4-carboxylate
Step 2 of 2: adenylosuccinate lyase (EC 4.3.2.2). Genes: purB (MA_3971, Q8TJ18)
  (2S)-2-[5-amino-1-(5-phospho-beta-D-ribosyl)imidazole-4-carboxamido]succinate = 5-amino-1-(5-phospho-beta-D-ribosyl)imidazole-4-carboxamide + fumarate [RHEA:23920]
  N(6)-(1,2-dicarboxyethyl)-AMP = fumarate + AMP [RHEA:16853]

Sub-pathway: N(1)-(5-phospho-D-ribosyl)glycinamide from 5-phospho-alpha-D-ribose 1-diphosphate
Step 1 of 2: amidophosphoribosyltransferase (EC 2.4.2.14). Genes: purF (MA_3193, Q8TL49)
  5-phospho-beta-D-ribosylamine + L-glutamate + diphosphate = 5-phospho-alpha-D-ribose 1-diphosphate + L-glutamine + H2O [RHEA:14905]

Sub-pathway: N(2)-formyl-N(1)-(5-phospho-D-ribosyl)glycinamide from N(1)-(5-phospho-D-ribosyl)glycinamide (10-formyl THF route)
Step 1 of 1: phosphoribosylglycinamide formyltransferase 1 (EC 2.1.2.2). Genes: purN (MA_3522, Q8TK92), MA_0316 (Q8TTV9)
  N(1)-(5-phospho-beta-D-ribosyl)glycinamide + (6R)-10-formyltetrahydrofolate = N(2)-formyl-N(1)-(5-phospho-beta-D-ribosyl)glycinamide + (6S)-5,6,7,8-tetrahydrofolate + H(+) [RHEA:15053]

Sub-pathway: 5-amino-1-(5-phospho-D-ribosyl)imidazole from N(2)-formyl-N(1)-(5-phospho-D-ribosyl)glycinamide
Step 1 of 2: phosphoribosylformylglycinamidine synthase (EC 6.3.5.3). Genes: purS (MA_1964, Q8TPE9)
  N(2)-formyl-N(1)-(5-phospho-beta-D-ribosyl)glycinamide + L-glutamine + ATP + H2O = 2-formamido-N(1)-(5-O-phospho-beta-D-ribosyl)acetamidine + L-glutamate + ADP + phosphate + H(+) [RHEA:17129]

Not placed at a step:
Other members. Genes: purH (MA_4012, Q8TIX7)
